AMP biosynthesis via salvage pathway in Litchfieldella anticariensis FP35 = DSM 16096

Class: Purine metabolism. Proteins placed by automatic annotation (unreviewed entries).

Sub-pathway: AMP from ADP
Step 1 of 1: adenylate kinase (EC 2.7.4.3). Genes: adk (L861_22090, S2L5M0)
  AMP + ATP = 2 ADP [RHEA:12973]

Sub-pathway: AMP from adenine
Step 1 of 1: adenine phosphoribosyltransferase (EC 2.4.2.7). Genes: apt (L861_04560, S2KRS9)
  AMP + diphosphate = 5-phospho-alpha-D-ribose 1-diphosphate + adenine [RHEA:16609]
